beta-Alanine metabolism - Staphylococcus ratti
KEGG pathway srai00410
Organism: Staphylococcus ratti (Prokaryotes > Bacteria > Bacilli > Staphylococcus)
Genes are placed on KEGG's reference pathway by orthology. The organism may not use every step.
Class: Metabolism > Metabolism of other amino acids

Reactions:
* beta-Alanine => Pantothenate. ATP + (R)-Pantoate + beta-Alanine <=> AMP + Diphosphate + Pantothenate (R02473, EC 6.3.2.1). Catalysed by pantoate--beta-alanine ligase: panC (LN051_10910).
* L-Aspartate => beta-Alanine. L-Aspartate <=> beta-Alanine + CO2 (R00489, EC 4.1.1.11). Catalysed by aspartate 1-decarboxylase: LN051_10905.
* 3-Aminopropanal => beta-Alanine. 3-Aminopropanal + NAD+ + H2O <=> beta-Alanine + NADH + H+ (R00904, EC 1.2.1.3). Catalysed by aldehyde dehydrogenase (NAD+): LN051_03175.
* 4-Aminobutyraldehyde => 4-Aminobutanoate. 4-Aminobutyraldehyde + NAD+ + H2O <=> 4-Aminobutanoate + NADH + H+ (R02549, EC 1.2.1.3). Catalysed by aldehyde dehydrogenase (NAD+): LN051_03175.
